Pathway: Terpenoid backbone biosynthesis - Lacticaseibacillus chiayiensis
KEGG pathway lchi00900
Organism: Lacticaseibacillus chiayiensis (Prokaryotes > Bacteria > Bacilli > Lacticaseibacillus)
Genes are placed on KEGG's reference pathway by orthology. The organism may not use every step.
Class: Metabolism > Metabolism of terpenoids and polyketides

C10-C20 isoprenoid biosynthesis, bacteria (module M00364, complete in this genome)
1. Dimethylallyl diphosphate + Isopentenyl diphosphate => Geranyl diphosphate. Dimethylallyl diphosphate + Isopentenyl diphosphate <=> Diphosphate + Geranyl diphosphate (R01658, EC 2.5.1.1). Catalysed by geranylgeranyl diphosphate synthase, type II: KG086_07185.
2. Geranyl diphosphate + Isopentenyl diphosphate => trans,trans-Farnesyl diphosphate. Geranyl diphosphate + Isopentenyl diphosphate <=> Diphosphate + trans,trans-Farnesyl diphosphate (R02003, EC 2.5.1.10). Catalysed by geranylgeranyl diphosphate synthase, type II: KG086_07185.
3. trans,trans-Farnesyl diphosphate + Isopentenyl diphosphate => Geranylgeranyl diphosphate. trans,trans-Farnesyl diphosphate + Isopentenyl diphosphate <=> Diphosphate + Geranylgeranyl diphosphate (R02061, EC 2.5.1.29). Catalysed by geranylgeranyl diphosphate synthase, type II: KG086_07185.

C5 isoprenoid biosynthesis, mevalonate pathway (module M00095, partly present)
1. Acetyl-CoA <=> Acetoacetyl-CoA. 2 Acetyl-CoA <=> CoA + Acetoacetyl-CoA (R00238, EC 2.3.1.9). Catalysed by acetyl-CoA C-acetyltransferase: KG086_07890.
2. Acetoacetyl-CoA + Acetyl-CoA => (S)-3-Hydroxy-3-methylglutaryl-CoA. (S)-3-Hydroxy-3-methylglutaryl-CoA + CoA <=> Acetyl-CoA + H2O + Acetoacetyl-CoA (R01978, EC 2.3.3.10). Catalysed by hydroxymethylglutaryl-CoA synthase: KG086_07880.
3. (S)-3-Hydroxy-3-methylglutaryl-CoA => (R)-Mevalonate. Reaction R02082. No gene is listed for this step.
4. (R)-Mevalonate => (R)-5-Phosphomevalonate. ATP + (R)-Mevalonate <=> ADP + (R)-5-Phosphomevalonate (R02245, EC 2.7.1.36). Catalysed by mevalonate kinase: mvk (KG086_06545).
5. (R)-5-Phosphomevalonate => (R)-5-Diphosphomevalonate. ATP + (R)-5-Phosphomevalonate <=> ADP + (R)-5-Diphosphomevalonate (R03245, EC 2.7.4.2). Catalysed by phosphomevalonate kinase: KG086_04580.
6. (R)-5-Diphosphomevalonate => Isopentenyl diphosphate. ATP + (R)-5-Diphosphomevalonate <=> ADP + Orthophosphate + Isopentenyl diphosphate + CO2 (R01121, EC 4.1.1.33). Catalysed by diphosphomevalonate decarboxylase: mvaD (KG086_06550).
7. Isopentenyl diphosphate <=> Dimethylallyl diphosphate (R01123, EC 5.3.3.2). Catalysed by isopentenyl-diphosphate Delta-isomerase: fni (KG086_06555).

Further reactions
(S)-3-Hydroxy-3-methylglutaryl-CoA <=> (R)-Mevalonate. (R)-Mevalonate + CoA + 2 NAD+ <=> (S)-3-Hydroxy-3-methylglutaryl-CoA + 2 NADH + 2 H+ (R02081, EC 1.1.1.88). Catalysed by hydroxymethylglutaryl-CoA reductase: KG086_07885.
4-(Cytidine 5'-diphospho)-2-C-methyl-D-erythritol => 2-Phospho-4-(cytidine 5'-diphospho)-2-C-methyl-D-erythritol. 4-(Cytidine 5'-diphospho)-2-C-methyl-D-erythritol + ATP <=> 2-Phospho-4-(cytidine 5'-diphospho)-2-C-methyl-D-erythritol + ADP (R05634, EC 2.7.1.148). Catalysed by 4-diphosphocytidyl-2-C-methyl-D-erythritol kinase: KG086_11680.
trans,trans-Farnesyl diphosphate => di-trans,poly-cis-Undecaprenyl diphosphate. trans,trans-Farnesyl diphosphate + 8 Isopentenyl diphosphate <=> di-trans,poly-cis-Undecaprenyl diphosphate + 8 Diphosphate (R06447, EC 2.5.1.31). Catalysed by undecaprenyl diphosphate synthase: KG086_06905.

Modules complete in this genome
C10-C20 isoprenoid biosynthesis, bacteria (M00364)
